Sphingolipid metabolism in Trichoderma simmonsii

Class: Lipid metabolism. Proteins placed by automatic annotation (unreviewed entries).

Member: sphingolipid 4-desaturase (EC 1.14.19.17). Genes: H0G86_004843 (A0A8G0PDU7)
  an N-acylsphinganine + 2 Fe(II)-[cytochrome b5] + O2 + 2 H(+) = an N-acylsphing-4-enine + 2 Fe(III)-[cytochrome b5] + 2 H2O [RHEA:46544]
Other members. Genes: H0G86_003673 (A0A8G0L625), H0G86_002330 (A0A8G0PFV7)
